One subsystem of Hypericibacter-adhaerens (paromita98/RECONSTRUCTION-OF-GENOME-SCALE-METABOLIC-MODEL), a genome-scale metabolic model of Hypericibacter adhaerens: 5 reactions and 3 genes.

1. Cytosine aminohydrolase, EC 3.5.4.1
   H2O + H+ + Cytosine => NH3 + Uracil  (cytosol)

2. Uridine ribohydrolase, EC 3.2.2.3
   H2O + Uridine <=> Uracil + D-Ribose  (cytosol)
   Genes: NZ_CP042582_1_1218534_1219409 or NZ_CP042582_1_2246308_2247234

3. Uridine ribohydrolase, EC 3.2.2.3
   H2O + Uridine <=> Uracil + beta-D-Ribofuranose  (cytosol)
   Genes: NZ_CP042582_1_1218534_1219409 or NZ_CP042582_1_2246308_2247234

4. 5-Methylcytosine aminohydrolase, EC 3.5.4.1
   H2O + H+ + 5-Methylcytosine => NH3 + Thymine  (cytosol)

5. Creatinine iminohydrolase, EC 3.5.4.21
   H2O + H+ + Creatinine => NH3 + N-Methylhydantoin  (cytosol)
   Genes: NZ_CP042582_1_2912456_2913571

Genes: NZ_CP042582_1_1218534_1219409, NZ_CP042582_1_2246308_2247234, NZ_CP042582_1_2912456_2913571

Subsystem: pyrimidine ribonucleosides salvage III